AGORA2 Cloacibacterium normanense DSM 15886: Cell wall biosynthesis
Organism: Cloacibacterium normanense DSM 15886
26 reactions and 14 genes.

1. glucosamine-1-phosphate N-acetyltransferase (G1PACT), EC 2.3.1.157
   Acetyl-CoA + D-Glucosamine 1-phosphate → N-Acetyl-D-glucosamine 1-phosphate + CoA + H+  (cytosol)

2. phosphoglucosamine mutase (PGAMT), EC 5.4.2.10
   D-Glucosamine 1-phosphate ⇌ D-Glucosamine 6-phosphate  (cytosol)
   Genes: BLT24_RS12105

3. DTDP-4-Dehydrorhamnose 3, 5-Epimerase (TDPDRE), EC 5.1.3.13
   dTDP-4-dehydro-6-deoxy-alpha-D-glucose(2-) → dTDP-4-dehydro-6-deoxy-L-mannose(2-)  (cytosol)
   Genes: BLT24_RS03380

4. myristoyl-lipoteichoic acid synthesis (n=24), linked, N-acetylglucosamine substituted (TECA5S140), EC 2.7.8.-
   Myristoyllipoteichoic acid (n=24), linked, unsubstituted + 24 UDP-N-acetyl-alpha-D-glucosamine(2-) ⇌ 24 H+ + Myristoyllipoteichoic acid (n=24), linked, N-acetyl-D-glucosamine + 24 UDP  (cytosol)
   Genes: BLT24_RS03425

5. palmitoyl-lipoteichoic acid synthesis (n=24), linked, N-acetylglucosamine substituted (TECA5S160), EC 2.7.8.-
   Palmitoyllipoteichoic acid (n=24), linked, unsubstituted + 24 UDP-N-acetyl-alpha-D-glucosamine(2-) ⇌ 24 H+ + Palmitoyllipoteichoic acid (n=24), linked, N-acetyl-D-glucosamine + 24 UDP  (cytosol)
   Genes: BLT24_RS03425

6. stearoyl-lipoteichoic acid synthesis (n=24), linked, N-acetylglucosamine substituted (TECA5S180), EC 2.7.8.-
   Stearoyllipoteichoic acid (n=24), linked, unsubstituted + 24 UDP-N-acetyl-alpha-D-glucosamine(2-) ⇌ 24 H+ + Stearoyllipoteichoic acid (n=24), linked, N-acetyl-D-glucosamine + 24 UDP  (cytosol)
   Genes: BLT24_RS03425

7. anteisopentadecanoyl-lipoteichoic acid synthesis (n=24), linked, N-acetylglucosamine substituted (TECA5SAI15), EC 2.7.8.-
   Anteisopentadecanoyllipoteichoic acid (n=24), linked, unsubstituted + 24 UDP-N-acetyl-alpha-D-glucosamine(2-) ⇌ Anteisopentadecanoyllipoteichoic acid (n=24), linked, N-acetyl-D-glucosamine + 24 H+ + 24 UDP  (cytosol)
   Genes: BLT24_RS03425

8. anteisoheptadecanoyl-lipoteichoic acid synthesis (n=24), linked, N-acetylglucosamine substituted (TECA5SAI17), EC 2.7.8.-
   Anteisoheptadecanoyllipoteichoic acid (n=24), linked, unsubstituted + 24 UDP-N-acetyl-alpha-D-glucosamine(2-) ⇌ Anteisoheptadecanoyllipoteichoic acid (n=24), linked, N-acetyl-D-glucosamine + 24 H+ + 24 UDP  (cytosol)
   Genes: BLT24_RS03425

9. isotetradecanoyl-lipoteichoic acid synthesis (n=24), linked, N-acetylglucosamine substituted (TECA5SI14), EC 2.7.8.-
   Isotetradecanoyllipoteichoic acid (n=24), linked, unsubstituted + 24 UDP-N-acetyl-alpha-D-glucosamine(2-) ⇌ 24 H+ + Isotetradecanoyllipoteichoic acid (n=24), linked, N-acetyl-D-glucosamine + 24 UDP  (cytosol)
   Genes: BLT24_RS03425

10. isopentadecanoyl-lipoteichoic acid synthesis (n=24), linked, N-acetylglucosamine substituted (TECA5SI15), EC 2.7.8.-
   Isopentadecanoyllipoteichoic acid (n=24), linked, unsubstituted + 24 UDP-N-acetyl-alpha-D-glucosamine(2-) ⇌ 24 H+ + Isopentadecanoyllipoteichoic acid (n=24), linked, N-acetyl-D-glucosamine + 24 UDP  (cytosol)
   Genes: BLT24_RS03425

11. isohexadecanoyl-lipoteichoic acid synthesis (n=24), linked, N-acetylglucosamine substituted (TECA5SI16), EC 2.7.8.-
   Isohexadecanoyllipoteichoic acid (n=24), linked, unsubstituted + 24 UDP-N-acetyl-alpha-D-glucosamine(2-) ⇌ 24 H+ + Isohexadecanoyllipoteichoic acid (n=24), linked, N-acetyl-D-glucosamine + 24 UDP  (cytosol)
   Genes: BLT24_RS03425

12. isoheptadecanoyl-lipoteichoic acid synthesis (n=24), linked, N-acetylglucosamine substituted (TECA5SI17), EC 2.7.8.-
   Isoheptadecanoyllipoteichoic acid (n=24), linked, unsubstituted + 24 UDP-N-acetyl-alpha-D-glucosamine(2-) ⇌ 24 H+ + Isoheptadecanoyllipoteichoic acid (n=24), linked, N-acetyl-D-glucosamine + 24 UDP  (cytosol)
   Genes: BLT24_RS03425

13. teichuronic acid n=45 unlinked GalNAc-GlcA repeated (TEICH45)
   45 UDP-N-acetyl-D-galactosamine(2-) + 45 UDP-D-glucuronate ⇌ 45 H+ + teichuronic acid (GlcA + GalNac, 45 repeating unit) + 45 UDP + 45 UMP  (cytosol)
   Genes: unknown genes and BLT24_RS09145 and unknown genes

14. UDP-N-acetylenolpyruvoylglucosamine reductase (UAPGR), EC 1.1.1.158
   H+ + NADPH + UDP-N-acetyl-3-O-(1-carboxyvinyl)-D-glucosamine → NADP+ + UDP-N-acetylmuramate  (cytosol)
   Genes: BLT24_RS11630

15. UDP-N-acetylmuramoyl-L-alanine synthetase (UAMAS), EC 6.3.2.8
   L-alanine + ATP + UDP-N-acetylmuramate → ADP + H+ + phosphate + UDP-N-acetylmuramoyl-L-alanine  (cytosol)
   Genes: BLT24_RS03205 or BLT24_RS11335

16. UDP-N-acetylmuramoyl-L-alanyl-D-glutamate synthetase (UAMAGS), EC 6.3.2.9
   ATP + D-Glutamate + UDP-N-acetylmuramoyl-L-alanine → ADP + H+ + phosphate + UDP-N-acetylmuramoyl-L-alanyl-D-glutamate  (cytosol)
   Genes: BLT24_RS11320

17. UDP-N-acetylmuramoyl-L-alanyl-D-glutamyl-meso-2,6-diaminopimelate synthetase (UAAGDS), EC 6.3.2.13
   meso-2,6-Diaminoheptanedioate + ATP + UDP-N-acetylmuramoyl-L-alanyl-D-glutamate → ADP + H+ + phosphate + UDP-N-acetylmuramoyl-L-alanyl-D-gamma-glutamyl-meso-2,6-diaminopimelate  (cytosol)
   Genes: BLT24_RS11310

18. UDP-N-acetylmuramoyl-L-alanyl-D-glutamyl-meso-2,6-diaminopimeloyl-D-alanyl-D-alanine synthetase (UGMDDS), EC 6.3.2.15
   D-Alanyl-D-alanine + ATP + UDP-N-acetylmuramoyl-L-alanyl-D-gamma-glutamyl-meso-2,6-diaminopimelate → ADP + H+ + phosphate + UDP-N-acetylmuramoyl-L-alanyl-D-glutamyl-meso-2,6-diaminopimeloyl-D-alanyl-D-alanine  (cytosol)

19. phospho-N-acetylmuramoyl-pentapeptide-transferase (meso-2,6-diaminopimelate) (PAPPT3), EC 2.7.8.13
   Undecaprenyl phosphate + UDP-N-acetylmuramoyl-L-alanyl-D-glutamyl-meso-2,6-diaminopimeloyl-D-alanyl-D-alanine → Undecaprenyl-diphospho-N-acetylmuramoyl-L-alanyl-D-glutamyl-meso-2,6-diaminopimeloyl-D-alanyl-D-alanine + UMP  (cytosol)
   Genes: BLT24_RS11315

20. UDP-N-acetylglucosamine-N-acetylmuramyl-(pentapeptide)pyrophosphoryl-undecaprenol N-acetylglucosamine transferase (UAGPT3), EC 2.4.1.227
   UDP-N-acetyl-alpha-D-glucosamine(2-) + Undecaprenyl-diphospho-N-acetylmuramoyl-L-alanyl-D-glutamyl-meso-2,6-diaminopimeloyl-D-alanyl-D-alanine → H+ + Undecaprenyl-diphospho-N-acetylmuramoyl-(N-acetylglucosamine)-L-ala-D-glu-meso-2,6-diaminopimeloyl-D-ala-D-ala + UDP  (cytosol)
   Genes: BLT24_RS11330

21. Peptidoglycan subunit synthesis (PEPGLY)
   Peptidoglycan polymer (n-1 subunits) + H+ + Undecaprenyl-diphospho-N-acetylmuramoyl-(N-acetylglucosamine)-L-ala-D-glu-meso-2,6-diaminopimeloyl-D-ala-D-ala → Peptidoglycan polymer (n subunits) + CO2 + Undecaprenyl diphosphate  (cytosol)
   Genes: BLT24_RS03345

22. undecaprenyl-diphosphatase (UDCPDP), EC 3.6.1.27
   H2O + Undecaprenyl diphosphate → H+ + phosphate + Undecaprenyl phosphate  (cytosol)
   Genes: BLT24_RS08395

23. UDP-N-acetylglucosamine:undecaprenylphosphate N-acetylglucosamine -1-phosphate transferase (ACGAMT), EC 2.7.8.33
   UDP-N-acetyl-alpha-D-glucosamine(2-) + Undecaprenyl phosphate → UMP + Undecaprenyl diphospho N-acetyl-glucosamine  (cytosol)
   Genes: BLT24_RS03425

24. phospho-N-acetylmuramoyl-pentapeptide-transferase (gamma-glutamate) (PAPPT2), EC 2.7.8.13
   UDP-N-acetylmuramoyl-L-alanyl-gamma-D-glutamyl-L-lysyl-D-alanyl-D-alanine + Undecaprenyl phosphate → Undecaprenyl-diphospho-N-acetylmuramoyl-L-alanyl-gamma-D-glutamyl-L-lysyl-D-alanyl-D-alanine + UMP  (cytosol)
   Genes: BLT24_RS11315

25. UDP-N-acetylglucosamine-N-acetylmuramyl-(pentapeptide)pyrophosphoryl-undecaprenol N-acetylglucosamine transferase (UAGPT2), EC 2.4.1.227
   Undecaprenyl-diphospho-N-acetylmuramoyl-L-alanyl-gamma-D-glutamyl-L-lysyl-D-alanyl-D-alanine + UDP-N-acetyl-alpha-D-glucosamine(2-) → H+ + Undecaprenyl-diphospho-N-acetylmuramoyl-(N-acetylglucosamine)-L-alanyl-gamma-D-glutamyl-L-lysyl-D-alanyl-D-alanine + UDP  (cytosol)
   Genes: BLT24_RS11330

26. Undecaprenyl diphosphate synthase (UDCPDPS), EC 2.5.1.31
   Farnesyl diphosphate + 8 Isopentenyl diphosphate → 8 Diphosphate + Undecaprenyl diphosphate  (cytosol)
   Genes: BLT24_RS03405

Genes: BLT24_RS03425, BLT24_RS11315, BLT24_RS03345, BLT24_RS12105, BLT24_RS03380, BLT24_RS09145, BLT24_RS11310, BLT24_RS11330, BLT24_RS11320, BLT24_RS03205, BLT24_RS11335, BLT24_RS11630, BLT24_RS08395, BLT24_RS03405